Organism: Vitrella brassicaformis. Proteins placed by automatic annotation (unreviewed entries).

Sub-pathway: 5-amino-1-(5-phospho-D-ribosyl)imidazole from N(2)-formyl-N(1)-(5-phospho-D-ribosyl)glycinamide
Step 1 of 2: phosphoribosylformylglycinamidine synthase (EC 6.3.5.3). Genes: Vbra_12406 (A0A0G4ELR3)
  N(2)-formyl-N(1)-(5-phospho-beta-D-ribosyl)glycinamide + L-glutamine + ATP + H2O = 2-formamido-N(1)-(5-O-phospho-beta-D-ribosyl)acetamidine + L-glutamate + ADP + phosphate + H(+) [RHEA:17129]
Step 2 of 2: phosphoribosylformylglycinamidine cyclo-ligase (EC 6.3.3.1). Genes: Vbra_16682 (A0A0G4G1V3)
  2-formamido-N(1)-(5-O-phospho-beta-D-ribosyl)acetamidine + ATP = 5-amino-1-(5-phospho-beta-D-ribosyl)imidazole + ADP + phosphate + H(+) [RHEA:23032]

Sub-pathway: 5-amino-1-(5-phospho-D-ribosyl)imidazole-4-carboxamide from 5-amino-1-(5-phospho-D-ribosyl)imidazole-4-carboxylate
Step 2 of 2: adenylosuccinate lyase (EC 4.3.2.2). Genes: Vbra_16681 (A0A0G4G1H4)
  (2S)-2-[5-amino-1-(5-phospho-beta-D-ribosyl)imidazole-4-carboxamido]succinate = 5-amino-1-(5-phospho-beta-D-ribosyl)imidazole-4-carboxamide + fumarate [RHEA:23920]
  N(6)-(1,2-dicarboxyethyl)-AMP = fumarate + AMP [RHEA:16853]

Not placed at a step:
Other members. Genes: Vbra_20039 (A0A0G4E955), Vbra_12405 (A0A0G4EM70), Vbra_13664 (A0A0G4EW12)

Pathway: IMP biosynthesis via de novo pathway (purine metabolism) in Vitrella brassicaformis.
